Nitrate reduction (assimilation) in Streptosporangium becharense

Class: Nitrogen metabolism. Proteins placed by automatic annotation (unreviewed entries).

Member: assimilatory sulfite reductase (ferredoxin) (EC 1.8.7.1). Genes: F4562_000923 (A0A7W9ICF3)
  hydrogen sulfide + 6 oxidized [2Fe-2S]-[ferredoxin] + 3 H2O = sulfite + 6 reduced [2Fe-2S]-[ferredoxin] + 7 H(+) [RHEA:23132]
